Threonine and Lysine Metabolism in Desulfobacterium autotrophicum HRM2
Subsystem of EMBL GEMs Desulfobacterium autotrophicum HRM2, a genome-scale metabolic model of Desulfobacterium autotrophicum HRM2. It holds 11 reactions and 11 genes.
The model file names no subsystems; reactions are grouped by the subsystem or pathway that their identifiers have in BiGG, VMH, KEGG or MetaCyc, so a group may be only a fragment of its pathway.

reaction | equation | compartment | EC | gene rule | PMID
Aspartate kinase | L-Aspartate + ATP ⇌ 4-Phospho-L-aspartate + ADP | cytosol | 2.7.2.4 | WP_015905402.1 or WP_015906350.1 | -
Aspartate-semialdehyde dehydrogenase | L-Aspartate 4-semialdehyde + NADP+ + Phosphate ⇌ 4-Phospho-L-aspartate + H+ + NADPH | cytosol | 1.2.1.11 | WP_015904768.1 | -
L-allo-threonine dehydrogenase | L-Allo-threonine + NADP+ ⇌ L-2-Amino-3-oxobutanoate + H+ + NADPH | cytosol | 1.1.1.381 | - | -
Homoserine dehydrogenase (NADPH) | L-Homoserine + NADP+ ⇌ L-Aspartate 4-semialdehyde + H+ + NADPH | cytosol | 1.1.1.3 | WP_015903252.1 or WP_015906350.1 | -
Dihydrodipicolinate synthase | L-Aspartate 4-semialdehyde + Pyruvate → 2,3-Dihydrodipicolinate + H+ + 2 H2O | cytosol | - | WP_015906030.1 | -
Dihydrodipicolinate reductase (NADPH) | 2,3-Dihydrodipicolinate + H+ + NADPH → NADP+ + 2,3,4,5-Tetrahydrodipicolinate | cytosol | 1.3.1.26 | WP_015904328.1 | -
Tetrahydrodipicolinate succinylase | H2O + Succinyl-CoA + 2,3,4,5-Tetrahydrodipicolinate → CoA + N-Succinyl-2-L-amino-6-oxoheptanedioate | cytosol | 2.3.1.117 | - | -
Succinyldiaminopimelate transaminase | 2-Oxoglutarate + N-Succinyl-LL-2,6-diaminoheptanedioate ⇌ L-Glutamate + N-Succinyl-2-L-amino-6-oxoheptanedioate | cytosol | 2.6.1.17 | - | -
Succinyl-diaminopimelate desuccinylase | H2O + N-Succinyl-LL-2,6-diaminoheptanedioate → LL-2,6-Diaminoheptanedioate + Succinate | cytosol | 3.5.1.18 | WP_015906632.1 | -
Diaminopimelate epimerase | LL-2,6-Diaminoheptanedioate ⇌ Meso-2,6-Diaminoheptanedioate | cytosol | 5.1.1.7 | WP_015905572.1 | -
Diaminopimelate decarboxylase | Meso-2,6-Diaminoheptanedioate + H+ → CO2 + L-Lysine | cytosol | 4.1.1.20 | WP_015902953.1 or WP_015902964.1 or WP_015905545.1 | -